Organism: Clostridium perfringens ATCC 13124, genome GCF_000013285.1 (Clostridia); 8 of 9 orthologous groups of one pathway present.

- NadB, Aspartate oxidase (COG0029; EC 1.4.3.16): CPF_RS01925 (WP_011590170.1, 439 aa)
  L-aspartate + O2 = iminosuccinate + H2O2
- NadA, Quinolinate synthase (COG0379; EC 2.5.1.72): CPF_RS01920 (WP_004457430.1, 301 aa)
  iminosuccinate + dihydroxyacetone phosphate = quinolinate + phosphate + 2 H2O + H(+)
- NadC, Nicotinate-nucleotide pyrophosphorylase (COG0157; EC 2.4.2.19): CPF_RS01930 (WP_011590171.1, 279 aa)
  nicotinate beta-D-ribonucleotide + CO2 + diphosphate = quinolinate + 5-phospho-alpha-D-ribose 1-diphosphate + 2 H(+)
- PncB, Nicotinate phosphoribosyltransferase (COG1488; EC 6.3.4.21): CPF_RS06910 (WP_003452832.1, 490 aa)
  5-phospho-alpha-D-ribose 1-diphosphate + nicotinate + ATP + H2O = nicotinate beta-D-ribonucleotide + ADP + phosphate + diphosphate
- NadD, Nicotinate mononucleotide adenylyltransferase (COG1057; EC 2.7.7.18): CPF_RS11600 (WP_003453701.1, 202 aa)
  nicotinate beta-D-ribonucleotide + ATP + H(+) = deamido-NAD(+) + diphosphate
- NadE, NAD+ synthase (COG0171; EC 6.3.1.5): CPF_RS06415 (WP_011590664.1, 635 aa)
  deamido-NAD(+) + NH4(+) + ATP = AMP + diphosphate + NAD(+) + H(+)
- PncC, Nicotinamide mononucleotide deamidase (COG1546; EC 3.5.1.42): CPF_RS00685 (WP_004459640.1, 412 aa)
  beta-nicotinamide D-ribonucleotide + H2O = nicotinate beta-D-ribonucleotide + NH4(+)
- NadR3, Ribosylnicotinamide kinase (COG3172; EC 2.7.1.22): CPF_RS02975 (WP_003448743.1, 201 aa)
  beta-nicotinamide D-riboside + ATP = beta-nicotinamide D-ribonucleotide + ADP + H(+)
Not found in this genome: NadR (COG1056)

Pathway or system: NAD biosynthesis.
